Organism: Certhia familiaris. Proteins placed by automatic annotation (unreviewed entries).

Sub-pathway: acetoacetyl-CoA from succinyl-CoA
Step 1 of 1: 3-oxoacid CoA-transferase (EC 2.8.3.5). Genes: Oxct1 (CERFAM_R10781, A0A851SRM2)
  a 3-oxo acid + succinyl-CoA = a 3-oxoacyl-CoA + succinate [RHEA:24564]
  acetoacetate + succinyl-CoA = acetoacetyl-CoA + succinate [RHEA:25480]

Pathway: succinyl-CoA degradation (ketone metabolism) in Certhia familiaris.
